Organism: Aspergillus cristatus. Proteins placed by automatic annotation (unreviewed entries).

Sub-pathway: 3,4-dihydroxybenzoate from 3-dehydroquinate
Step 1 of 2: 3-dehydroquinate dehydratase (EC 4.2.1.10). Genes: qutE (SI65_10274, A0A1E3B026), qutE (SI65_07868, A0A1E3B7G6)
  3-dehydroquinate = 3-dehydroshikimate + H2O [RHEA:21096]

Pathway: 3,4-dihydroxybenzoate biosynthesis (aromatic compound metabolism) in Aspergillus cristatus.
